Lnx2
Organism: Mus musculus (translated from human by orthology)
Evidence: text mining, prediction, high-throughput screens or automatic expansion of pathway diagrams; not curated as such by hand
Identifier: Q91XL2
Protein name: Ligand of Numb protein X 2

Text-mined or predicted regulation:
1. Transcription factors without a cited paper, each regulates transcription of Lnx2: Ctcf, E2f1, Ets1, Foxa1, Gata2, Gata3, Hnf4a, Mitf, Stat1, Tfap2c [PAZAR, DoRothEA confidence D]; Fos [JASPAR, PAZAR, DoRothEA confidence C]; Klf5 [ARACNe-GTEx, ReMap, DoRothEA confidence C]; Zeb1 [ENCODE-proximal]